Organism: Physcomitrium patens
Source: MapMan bin assignment (PLAZA 5.0)

NC2 regulator heterodimer (5):
- LOC112279508 (protein Dr1 homolog)
- LOC112287498 (protein Dr1 homolog)
- LOC112281461 (uncharacterized LOC112281461)
- LOC112286141 (uncharacterized LOC112286141)
- LOC112279410 (uncharacterized LOC112279410)

Factor (1):
- LOC112280245 (TATA-binding protein-associated factor BTAF1)

MapMan bin: RNA biosynthesis > RNA polymerase II-dependent transcription > transcription initiation > TATA box-binding protein (TBP) regulation
Identifier: 15.3.3.6
Parent bin: RNA biosynthesis > RNA polymerase II-dependent transcription > transcription initiation
Child terms with annotated genes: RNA biosynthesis > RNA polymerase II-dependent transcription > transcription initiation > TATA box-binding protein (TBP) regulation > NC2 regulator heterodimer (5); RNA biosynthesis > RNA polymerase II-dependent transcription > transcription initiation > TATA box-binding protein (TBP) regulation > TBP-associated factor (MOT1) (1)
